Purine metabolism in Babesia bovis T2Bo
Subsystem of Path2Models BMID000000140622, a genome-scale metabolic model of Babesia bovis T2Bo. It holds 42 reactions and 56 genes.
The model assigns no subsystems; reactions are grouped by the KEGG pathway of their KEGG reaction, so a group may be only a fragment of its pathway. Arrows are two-way because the pipeline did not curate directions.

reaction | equation | compartment | EC | gene rule | PMID
ATP:pyruvate 2-O-phosphotransferase | pyruvate + ATP <=> H(+) + ADP + phosphoenolpyruvate | intracellular | 2.7.1.40 | BBOV_III007000 or BBOV_III010130 or BBOV_III005290 | -
GTP:pyruvate 2-O-phosphotransferase | H(+) + pyruvate + GTP <=> H(+) + GDP(2-) + phosphoenolpyruvate | intracellular | 2.7.1.40 | BBOV_III007000 or BBOV_III010130 or BBOV_III005290 | -
2'-Deoxyguanosine 5'-diphosphate:oxidized-thioredoxin 2'-oxidoreductase | thioredoxin + GDP(2-) <=> thioredoxin disulfide + H2O + dGDP | intracellular | 1.17.4.1 | BBOV_I004870 or BBOV_IV006460 or BBOV_IV010610 | -
ATP:dGMP phosphotransferase | dGDP + ADP <=> ATP + dGMP(2-) | intracellular | 2.7.4.12, 2.7.4.8 | BBOV_II006160 | -
2'-Deoxyguanosine 5'-triphosphate diphosphohydrolase | H2O + dGTP(3-) <=> H(+) + diphosphate(3-) + dGMP(2-) | intracellular | 3.5.4.25, 3.6.1.-, 3.6.1.19, 3.6.1.23, 3.6.1.55, 3.6.1.56 | BBOV_III001450 | -
ATP:polynucleotide adenylyltransferase | ATP + A 3'-phosphopolynucleotide <=> diphosphate(3-) + A 3'-phosphopolynucleotide | intracellular | 2.7.7.19, 2.7.7.48, 2.7.7.6 | BBOV_I002600 or BBOV_I003360 or BBOV_II000510 or BBOV_II001150 or BBOV_II001260 or BBOV_II001980 or BBOV_II002050 or BBOV_II007540 or BBOV_III000960 or BBOV_III004290 or BBOV_III006040 or BBOV_III006170 or BBOV_III007400 or BBOV_III009920 or BBOV_III011410 or BBOV_III011540 or BBOV_IV001020 or BBOV_IV005100 or BBOV_IV005170 or BBOV_IV009600 or BBOV_IV011150 or BBOV_V000110 or BBOV_V000120 or BBOV_V000130 | -
GTP:RNA guanylyltransferase (DNA-directed) | A 3'-phosphopolynucleotide + GTP <=> diphosphate(3-) + A 3'-phosphopolynucleotide | intracellular | 2.7.7.48, 2.7.7.6 | BBOV_I002600 or BBOV_I003360 or BBOV_II000510 or BBOV_II001150 or BBOV_II001260 or BBOV_II001980 or BBOV_II002050 or BBOV_II007540 or BBOV_III000960 or BBOV_III004290 or BBOV_III006040 or BBOV_III006170 or BBOV_III007400 or BBOV_III009920 or BBOV_III011410 or BBOV_III011540 or BBOV_IV001020 or BBOV_IV005100 or BBOV_IV005170 or BBOV_IV009600 or BBOV_IV011150 or BBOV_V000110 or BBOV_V000120 or BBOV_V000130 | -
Deoxyadenosine 5'-triphosphate:DNA deoxynucleotidyltransferase (DNA-directed) | diphosphate(3-) + DNA <=> dATP + DNA | intracellular | 2.7.7.7 | BBOV_II004700 or BBOV_II005330 or BBOV_III002160 or BBOV_III004800 or BBOV_III009080 or BBOV_IV002300 or BBOV_IV005810 or BBOV_IV007060 or BBOV_IV008750 or BBOV_III010120 | -
ATP:dADP phosphotransferase | ATP + dADP <=> dATP + ADP | intracellular | 2.7.4.6 | BBOV_III005290 or BBOV_III007000 or BBOV_III010130 | -
dATP:pyruvate 2-O-phosphotransferase | pyruvate + dATP <=> H(+) + dADP + phosphoenolpyruvate | intracellular | 2.7.1.40 | BBOV_III007000 or BBOV_III010130 or BBOV_III005290 | -
2'-Deoxyadenosine 5'-diphosphate:oxidized-thioredoxin 2'-oxidoreductase | thioredoxin + ADP <=> thioredoxin disulfide + H2O + dADP | intracellular | 1.17.4.1 | BBOV_I004870 or BBOV_IV006460 or BBOV_IV010610 | -
ATP:dAMP phosphotransferase | dADP + ADP <=> ATP + dAMP | intracellular | 2.7.4.11, 2.7.4.3 | BBOV_IV002930 or BBOV_IV008100 | -
dGTP:pyruvate 2-O-phosphotransferase | pyruvate + dGTP(3-) <=> H(+) + dGDP + phosphoenolpyruvate | intracellular | 2.7.1.40 | BBOV_III007000 or BBOV_III010130 or BBOV_III005290 | -
ATP:dGDP phosphotransferase | H(+) + ATP + dGDP <=> dGTP(3-) + ADP | intracellular | 2.7.4.6 | BBOV_III005290 or BBOV_III007000 or BBOV_III010130 | -
Deoxyguanosine 5'-triphosphate:DNA deoxynucleotidyltransferase (DNA-directed) | diphosphate(3-) + DNA <=> dGTP(3-) + DNA | intracellular | 2.7.7.7 | BBOV_II004700 or BBOV_II005330 or BBOV_III002160 or BBOV_III004800 or BBOV_III009080 or BBOV_IV002300 or BBOV_IV005810 or BBOV_IV007060 or BBOV_IV008750 or BBOV_III010120 | -
Xanthosine-5'-phosphate:ammonia ligase (AMP-forming) | 2 H(+) + diphosphate(3-) + GMP(3-) + AMP <=> NH4(+) + 5'-xanthylate(2-) + ATP | intracellular | 6.3.4.1, 6.3.5.2 | BBOV_IV009110 | -
Deoxyadenosine aminohydrolase | H(+) + H2O + 2'-deoxyadenosine <=> NH4(+) + 2'-deoxyinosine | intracellular | 3.5.4.17, 3.5.4.4 | BBOV_I001470 | -
Adenosine aminohydrolase | H(+) + H2O + adenosine <=> NH4(+) + inosine | intracellular | 3.5.4.4 | BBOV_I001470 | -
inosine-5'-phosphate:NADP+ oxidoreductase (aminating) | 2 H(+) + GMP(3-) + NADPH <=> IMP(2-) + NH4(+) + NADP(+) | intracellular | 1.6.6.8, 1.7.1.7 | BBOV_IV005560 | -
IMP:L-aspartate ligase (GDP-forming) | H(+) + IMP(2-) + L-aspartate(1-) + GTP <=> 2 H(+) + GDP(2-) + N(6)-(1,2-dicarboxylatoethyl)-AMP(4-) + phosphate | intracellular | 6.3.4.4 | BBOV_II004950 | -
N6-(1,2-dicarboxyethyl)AMP AMP-lyase (fumarate-forming) | AMP + fumarate(2-) <=> N(6)-(1,2-dicarboxylatoethyl)-AMP(4-) | intracellular | 4.3.2.2 | BBOV_III000760 | -
ATP:GMP phosphotransferase | H(+) + GMP(3-) + ATP <=> GDP(2-) + ADP | intracellular | 2.7.4.8 | BBOV_II006160 | -
ATP:GDP phosphotransferase | H(+) + GTP + ADP <=> ATP + GDP(2-) | intracellular | 2.7.4.6, 2.7.4.8 | BBOV_III005290 or BBOV_III007000 or BBOV_III010130 | -
IMP:NAD+ oxidoreductase | H(+) + NADH(2-) + 5'-xanthylate(2-) <=> IMP(2-) + H2O + NAD(+) | intracellular | 1.1.1.205 | BBOV_IV006900 | -
Inosine 5'-triphosphate pyrophosphohydrolase | H2O + ITP(3-) <=> H(+) + diphosphate(3-) + IMP(2-) | intracellular | 3.6.1.-, 3.6.1.19, 3.6.1.8 | BBOV_III001450 | -
Xanthosine-5'-phosphate:L-glutamine amido-ligase (AMP-forming) | H2O + 5'-xanthylate(2-) + ATP + L-glutamine zwitterion <=> 2 H(+) + diphosphate(3-) + GMP(3-) + AMP + L-glutamate | intracellular | 6.3.4.1, 6.3.5.2 | BBOV_IV009110 | -
Guanosine 3',5'-cyclic phosphate 5'-nucleotidohydrolase | H2O + 3',5'-cyclic GMP(1-) <=> H(+) + GMP(3-) | intracellular | 3.1.4.17, 3.1.4.35 | BBOV_IV006510 or BBOV_IV010070 | -
GTP diphosphohydrolase (diphosphate-forming) | H2O + GTP <=> H(+) + diphosphate(3-) + GMP(3-) | intracellular | 3.5.4.25, 3.6.1.19, 3.6.1.55, 3.6.1.8, 3.6.1.9 | BBOV_III001450 | -
P1,P4-bis(5'-guanosyl)-tetraphosphate guanylylhydrolase | 2 H(+) + GMP(3-) + GTP <=> P(1),P(4)-bis(5'-guanosyl) tetraphosphate(4-) + H2O | intracellular | 3.6.1.17 | BBOV_II002610 | -
XTP pyrophosphohydrolase | H(+) + diphosphate(3-) + 5'-xanthylate(2-) <=> XTP(3-) + H2O | intracellular | 3.6.1.-, 3.6.1.19 | BBOV_III001450 | -
P1,P4-Bis(5'-nucleosyl)-tetraphosphate nucleotidohydrolase | H2O + XppppX <=> H(+) + XTP(3-) + 5'-xanthylate(2-) | intracellular | 3.6.1.17 | BBOV_II002610 | -
2'-Deoxyinosine-5'-triphosphate pyrophosphohydrolase | dITP + H2O <=> H(+) + diphosphate(3-) + dIMP | intracellular | 3.6.1.-, 3.6.1.19 | BBOV_III001450 | -
ATP:D-ribose-5-phosphate diphosphotransferase | H(+) + AMP + 5-phosphoribosyl diphosphate <=> ATP + D-ribose 5-phosphate | intracellular | 2.7.6.1 | BBOV_IV008060 | -
1-(5'-Phosphoribosyl)-5-amino-4-(N-succinocarboxamide)-imidazole AMP-lyase | (2S)-2-[5-amino-1-(5-O-phosphonato-beta-D-ribosyl)imidazole-4-carboxamido]succinate <=> 5-amino-1-(5-phospho-D-ribosyl)imidazole-4-carboxamide(2-) + fumarate(2-) | intracellular | 4.3.2.2 | BBOV_III000760 | -
adenosine 3',5'-phosphate 5'-nucleotidohydrolase | H2O + 3',5'-cyclic AMP(1-) <=> H(+) + AMP | intracellular | 3.1.4.17, 3.1.4.53 | BBOV_IV006510 or BBOV_IV010070 | -
ATP phosphohydrolase | H2O + ATP <=> H(+) + ADP + phosphate | intracellular | 3.6.3.6 | BBOV_III006940 | -
ATP:ADP phosphatransferase | ATP + ADP <=> ATP + ADP | intracellular | 2.4.2.12, 2.7.4.6, 3.6.4.10 | BBOV_III005290 or BBOV_III007000 or BBOV_III010130 | -
ATP:AMP phosphotransferase | AMP + ATP <=> 2 ADP | intracellular | 2.7.4.3 | BBOV_IV002930 or BBOV_IV008100 | -
ATP:IDP phosphotransferase | H(+) + ATP + IDP <=> ITP(3-) + ADP | intracellular | 2.7.4.6 | BBOV_III005290 | -
P1,P4-bis(5'-adenosyl)-tetraphosphate adenylohydrolase | 2 H(+) + AMP + ATP <=> P(1),P(4)-bis(5'-adenosyl) tetraphosphate(4-) + H2O | intracellular | 3.6.1.17, 3.6.1.61 | BBOV_II002610 | -
ATP:dIDP phosphotransferase | dIDP + ATP <=> dITP + ADP | intracellular | 2.7.4.6 | BBOV_III005290 | -
P1,P3-bis(5'-adenosyl)-triphosphate adenylohydrolase | H2O + P(1),P(3)-bis(5'-adenosyl) triphosphate(4-) <=> 2 H(+) + AMP + ADP | intracellular | 3.6.1.29 | BBOV_I004910 | -

Genes: BBOV_III007000, BBOV_III010130, BBOV_III005290, BBOV_IV008060, BBOV_I004870, BBOV_IV006460, BBOV_IV010610, BBOV_III000760, BBOV_IV006510, BBOV_IV010070, BBOV_I002600, BBOV_I003360, BBOV_II000510, BBOV_II001150, BBOV_II001260, BBOV_II001980, BBOV_II002050, BBOV_II007540, BBOV_III000960, BBOV_III004290, BBOV_III006040, BBOV_III006170, BBOV_III007400, BBOV_III009920, BBOV_III011410, BBOV_III011540, BBOV_IV001020, BBOV_IV005100, BBOV_IV005170, BBOV_IV009600, BBOV_IV011150, BBOV_V000110, BBOV_V000120, BBOV_V000130, BBOV_II004700, BBOV_II005330, BBOV_III002160, BBOV_III004800, BBOV_III009080, BBOV_IV002300, BBOV_IV005810, BBOV_IV007060, BBOV_IV008750, BBOV_III010120, BBOV_III006940, BBOV_IV002930, BBOV_IV008100, BBOV_II004950, BBOV_I001470, BBOV_IV005560, BBOV_IV006900, BBOV_IV009110, BBOV_II006160, BBOV_III001450, BBOV_II002610, BBOV_I004910